# Protein homeostasis > ubiquitin-proteasome system > membrane-associated protein degradation > CDC48-NPL4-UFD1 chaperone complex > component UFD1

Organism: Oropetium thomaeum
Source: MapMan bin assignment (PLAZA 5.0)

Genes assigned to this bin (3):
- Ot_Chr1_g18401
- Ot_Chr3_g07109
- Ot_Chr6_g01450

Identifier: 19.2.4.1.2
Parent bin: Protein homeostasis > ubiquitin-proteasome system > membrane-associated protein degradation > CDC48-NPL4-UFD1 chaperone complex
